One subsystem of EMBL GEMs Idiomarina woesei DSM 27808, a genome-scale metabolic model of Idiomarina woesei DSM 27808: 3 reactions and 2 genes.
The model file names no subsystems; reactions are grouped by the subsystem or pathway that their identifiers have in BiGG, VMH, KEGG or MetaCyc, so a group may be only a fragment of its pathway.

1. 5-Methylcytosine aminohydrolase, EC 3.5.4.1
   H+ + H2O + 5-Methylcytosine <=> Ammonium + Thymine  (cytosol)
   Genes: WP_072243434.1

2. Nicotinamide adenine dinucleotide phosphate cyclase
   NADP+ => NMN + 3',5'-cyclic adenosine monophosphate-2'-phosphate  (cytosol)
   Genes: WP_072243401.1

3. 3',5'-cyclic adenylate-2'-phosphate 2'-phosphatase
   H2O + 3',5'-cyclic adenosine monophosphate-2'-phosphate => CAMP + H+ + Phosphate  (cytosol)

Subsystem: Nucleotide Metabolism